Lysine biosynthesis - Methylocapsa polymorpha
KEGG pathway mpol00300
Organism: Methylocapsa polymorpha (Prokaryotes > Bacteria > Alphaproteobacteria > Methylocapsa)
Genes are placed on KEGG's reference pathway by orthology. The organism may not use every step.
Class: Metabolism > Amino acid metabolism

[Lysine biosynthesis, succinyl-DAP pathway, aspartate => lysine (module M00016, complete in this genome)]
(1) L-Aspartate => 4-Phospho-L-aspartate. ATP + L-Aspartate <=> ADP + 4-Phospho-L-aspartate (R00480, EC 2.7.2.4). Catalysed by aspartate kinase: RZS28_11675.
(2) 4-Phospho-L-aspartate => L-Aspartate 4-semialdehyde. L-Aspartate 4-semialdehyde + Orthophosphate + NADP+ <=> 4-Phospho-L-aspartate + NADPH + H+ (R02291, EC 1.2.1.11). Catalysed by aspartate-semialdehyde dehydrogenase: RZS28_04420.
(3) L-Aspartate 4-semialdehyde => (2S,4S)-4-Hydroxy-2,3,4,5-tetrahydrodipicolinate. L-Aspartate 4-semialdehyde + Pyruvate <=> (2S,4S)-4-Hydroxy-2,3,4,5-tetrahydrodipicolinate + H2O (R10147, EC 4.3.3.7). Catalysed by 4-hydroxy-tetrahydrodipicolinate synthase: dapA (RZS28_00085).
(4) (2S,4S)-4-Hydroxy-2,3,4,5-tetrahydrodipicolinate => 2,3,4,5-Tetrahydrodipicolinate. 2,3,4,5-Tetrahydrodipicolinate + NAD+ + H2O <=> (2S,4S)-4-Hydroxy-2,3,4,5-tetrahydrodipicolinate + NADH + H+ (R04198, EC 1.17.1.8). Catalysed by 4-hydroxy-tetrahydrodipicolinate reductase: dapB (RZS28_10105). Alternatively: 2,3,4,5-Tetrahydrodipicolinate + NADP+ + H2O <=> (2S,4S)-4-Hydroxy-2,3,4,5-tetrahydrodipicolinate + NADPH + H+ (R04199, EC 1.17.1.8). Catalysed by 4-hydroxy-tetrahydrodipicolinate reductase: dapB.
(5) 2,3,4,5-Tetrahydrodipicolinate => N-Succinyl-2-L-amino-6-oxoheptanedioate. Succinyl-CoA + 2,3,4,5-Tetrahydrodipicolinate + H2O <=> CoA + N-Succinyl-2-L-amino-6-oxoheptanedioate (R04365, EC 2.3.1.117). Catalysed by 2,3,4,5-tetrahydropyridine-2,6-dicarboxylate N-succinyltransferase: dapD (RZS28_13560).
(6) N-Succinyl-2-L-amino-6-oxoheptanedioate <=> N-Succinyl-LL-2,6-diaminoheptanedioate. N-Succinyl-LL-2,6-diaminoheptanedioate + 2-Oxoglutarate <=> N-Succinyl-2-L-amino-6-oxoheptanedioate + L-Glutamate (R04475, EC 2.6.1.17). Catalysed by acetylornithine/N-succinyldiaminopimelate aminotransferase: RZS28_02665.
(7) N-Succinyl-LL-2,6-diaminoheptanedioate => LL-2,6-Diaminoheptanedioate. N-Succinyl-LL-2,6-diaminoheptanedioate + H2O <=> Succinate + LL-2,6-Diaminoheptanedioate (R02734, EC 3.5.1.18). Catalysed by succinyl-diaminopimelate desuccinylase: dapE (RZS28_14830).
(8) LL-2,6-Diaminoheptanedioate <=> meso-2,6-Diaminoheptanedioate (R02735, EC 5.1.1.7). Catalysed by diaminopimelate epimerase: dapF (RZS28_07320).
(9) meso-2,6-Diaminoheptanedioate => L-Lysine. meso-2,6-Diaminoheptanedioate <=> L-Lysine + CO2 (R00451, EC 4.1.1.20). Catalysed by diaminopimelate decarboxylase: lysA (RZS28_13525).

[Further reactions]
  meso-2,6-Diaminoheptanedioate => UDP-N-acetylmuramoyl-L-alanyl-gamma-D-glutamyl-meso-2,6-diaminopimelate. ATP + UDP-N-acetylmuramoyl-L-alanyl-D-glutamate + meso-2,6-Diaminoheptanedioate <=> ADP + Orthophosphate + UDP-N-acetylmuramoyl-L-alanyl-gamma-D-glutamyl-meso-2,6-diaminopimelate (R02788, EC 6.3.2.13). Catalysed by UDP-N-acetylmuramoyl-L-alanyl-D-glutamate--2,6-diaminopimelate ligase: RZS28_12095.
  UDP-N-acetylmuramoyl-L-alanyl-gamma-D-glutamyl-meso-2,6-diaminopimelate => UDP-N-acetylmuramoyl-L-alanyl-D-glutamyl-6-carboxy-L-lysyl-D-alanyl-D-alanine. ATP + UDP-N-acetylmuramoyl-L-alanyl-gamma-D-glutamyl-meso-2,6-diaminopimelate + D-Alanyl-D-alanine <=> ADP + Orthophosphate + UDP-N-acetylmuramoyl-L-alanyl-D-glutamyl-6-carboxy-L-lysyl-D-alanyl-D-alanine (R04617, EC 6.3.2.10). Catalysed by UDP-N-acetylmuramoyl-tripeptide--D-alanyl-D-alanine ligase: RZS28_12100.

[Modules complete in this genome]
  Lysine biosynthesis, succinyl-DAP pathway, aspartate => lysine (M00016)
